# Biotin metabolism - Methylovirgula sp. HY1
KEGG pathway mehy00780
Organism: Methylovirgula sp. HY1 (Prokaryotes > Bacteria > Alphaproteobacteria > Methylovirgula)
Projected from a reference pathway through KEGG orthologs, so not all of it need apply to this organism.
Only part of this genome's gene assignments is listed here.
Class: Metabolism > Metabolism of cofactors and vitamins

Biotin biosynthesis, pimeloyl-ACP/CoA => biotin (module M00123, complete in this genome):
(1) Pimeloyl-[acyl-carrier protein] => 8-Amino-7-oxononanoate. Pimeloyl-[acyl-carrier protein] + L-Alanine <=> 8-Amino-7-oxononanoate + Acyl-carrier protein + CO2 (R10124, EC 2.3.1.47). Catalysed by 8-amino-7-oxononanoate synthase: bioF (MHY1_00267).
(2) New starting compound: Pimeloyl-CoA => 8-Amino-7-oxononanoate. Pimeloyl-CoA + L-Alanine <=> 8-Amino-7-oxononanoate + CoA + CO2 (R03210, EC 2.3.1.47). Catalysed by 8-amino-7-oxononanoate synthase: bioF.
(3) 8-Amino-7-oxononanoate => 7,8-Diaminononanoate. S-Adenosyl-L-methionine + 8-Amino-7-oxononanoate <=> S-Adenosyl-4-methylthio-2-oxobutanoate + 7,8-Diaminononanoate (R03231, EC 2.6.1.62). Catalysed by adenosylmethionine---8-amino-7-oxononanoate aminotransferase: bioA (MHY1_00266).
(4) 7,8-Diaminononanoate => Dethiobiotin. ATP + 7,8-Diaminononanoate + CO2 <=> ADP + Orthophosphate + Dethiobiotin (R03182, EC 6.3.3.3). Catalysed by dethiobiotin synthetase: bioD (MHY1_00268).
(5) Dethiobiotin => Biotin. Dethiobiotin + Sulfur donor + 2 S-Adenosyl-L-methionine + 2 e- + 2 H+ <=> Biotin + 2 L-Methionine + 2 5'-Deoxyadenosine (R01078, EC 2.8.1.6). Catalysed by biotin synthase: bioB (MHY1_03006).

Further reactions:
* Malonyl-[acp] methyl ester => 3-Ketoglutaryl-[acp] methyl ester. Malonyl-[acp] methyl ester + Malonyl-[acyl-carrier protein] <=> 3-Ketoglutaryl-[acp] methyl ester + CO2 + Acyl-carrier protein (R10115, EC 2.3.1.179, 2.3.1.41). Catalysed by 3-oxoacyl-[acyl-carrier-protein] synthase I: fabB (MHY1_02845); 3-oxoacyl-[acyl-carrier-protein] synthase II: fabF_1 (MHY1_01174).
* Enoylglutaryl-[acp] methyl ester => Glutaryl-[acp] methyl ester. Enoylglutaryl-[acp] methyl ester + NADPH + H+ <=> Glutaryl-[acp] methyl ester + NADP+ (R10118, EC 1.3.1.10). Catalysed by enoyl-[acyl-carrier protein] reductase I: fabI_1 (MHY1_00258), fabI_2 (MHY1_01723), fabI_3 (MHY1_02844).
* Glutaryl-[acp] methyl ester => 3-Ketopimeloyl-[acp] methyl ester. Glutaryl-[acp] methyl ester + Malonyl-[acyl-carrier protein] <=> 3-Ketopimeloyl-[acp] methyl ester + CO2 + Acyl-carrier protein (R10119, EC 2.3.1.179, 2.3.1.41). Catalysed by 3-oxoacyl-[acyl-carrier-protein] synthase I: fabB; 3-oxoacyl-[acyl-carrier-protein] synthase II: fabF_1.
* Enoylpimeloyl-[acp] methyl ester => Pimeloyl-[acyl-carrier protein] methyl ester. Enoylpimeloyl-[acp] methyl ester + NADPH + H+ <=> Pimeloyl-[acyl-carrier protein] methyl ester + NADP+ (R10122, EC 1.3.1.10). Catalysed by enoyl-[acyl-carrier protein] reductase I: fabI_1, fabI_2, fabI_3.
* 8-Amino-7-(carboxyamino)nonanoate => Dethiobiotin. 8-Amino-7-(carboxyamino)nonanoate + ATP <=> Dethiobiotin + ADP + Orthophosphate (R12934, EC 6.3.3.3). Catalysed by dethiobiotin synthetase: bioD.
* Biotin => Biotinyl-5'-AMP. ATP + Biotin <=> Diphosphate + Biotinyl-5'-AMP (R01074, EC 6.3.4.15). Catalysed by BirA family transcriptional regulator, biotin operon repressor / biotin---[acetyl-CoA-carboxylase] ligase: birA (MHY1_00146).
* Biotinyl-5'-AMP => Holo-[carboxylase]. Biotinyl-5'-AMP + Apo-[carboxylase] <=> AMP + Holo-[carboxylase] (R05145, EC 6.3.4.15). Catalysed by BirA family transcriptional regulator, biotin operon repressor / biotin---[acetyl-CoA-carboxylase] ligase: birA.

Modules complete in this genome:
* Biotin biosynthesis, pimeloyl-ACP/CoA => biotin (M00123)
